Purine metabolism - Moraxella cuniculi
KEGG pathway mcun00230
Organism: Moraxella cuniculi (Prokaryotes > Bacteria > other Gammaproteobacteria > Moraxella)
Derived from the reference map by orthology, which does not show that the pathway is active here.
Class: Metabolism > Nucleotide metabolism

[De novo purine biosynthesis, PRPP + glutamine => IMP (module M00048, complete in this genome)]
1. 5-Phospho-alpha-D-ribose 1-diphosphate + L-Glutamine => 5-Phosphoribosylamine. 5-Phosphoribosylamine + Diphosphate + L-Glutamate <=> L-Glutamine + 5-Phospho-alpha-D-ribose 1-diphosphate + H2O (R01072, EC 2.4.2.14). Catalysed by amidophosphoribosyltransferase: purF (NCTC10297_01456).
2. 5-Phosphoribosylamine => 5'-Phosphoribosylglycinamide. ATP + 5-Phosphoribosylamine + Glycine <=> ADP + Orthophosphate + 5'-Phosphoribosylglycinamide (R04144, EC 6.3.4.13). Catalysed by phosphoribosylamine---glycine ligase: purD (NCTC10297_01574).
3. 5'-Phosphoribosylglycinamide => 5'-Phosphoribosyl-N-formylglycinamide. 10-Formyltetrahydrofolate + 5'-Phosphoribosylglycinamide <=> Tetrahydrofolate + 5'-Phosphoribosyl-N-formylglycinamide (R04325, EC 2.1.2.2). Catalysed by phosphoribosylglycinamide formyltransferase 1: purN (NCTC10297_01116).
4. 5'-Phosphoribosyl-N-formylglycinamide => 2-(Formamido)-N1-(5'-phosphoribosyl)acetamidine. ATP + 5'-Phosphoribosyl-N-formylglycinamide + L-Glutamine + H2O <=> ADP + Orthophosphate + 2-(Formamido)-N1-(5'-phosphoribosyl)acetamidine + L-Glutamate (R04463, EC 6.3.5.3). Catalysed by phosphoribosylformylglycinamidine synthase: purL (NCTC10297_00593).
5. 2-(Formamido)-N1-(5'-phosphoribosyl)acetamidine => Aminoimidazole ribotide. ATP + 2-(Formamido)-N1-(5'-phosphoribosyl)acetamidine <=> ADP + Orthophosphate + Aminoimidazole ribotide (R04208, EC 6.3.3.1). Catalysed by phosphoribosylformylglycinamidine cyclo-ligase: purM (NCTC10297_01115).
6. Aminoimidazole ribotide => 5-Carboxyamino-1-(5-phospho-D-ribosyl)imidazole. ATP + Aminoimidazole ribotide + HCO3- <=> ADP + Orthophosphate + 5-Carboxyamino-1-(5-phospho-D-ribosyl)imidazole (R07404, EC 6.3.4.18). Catalysed by 5-(carboxyamino)imidazole ribonucleotide synthase: purK_1 (NCTC10297_00925).
7. 5-Carboxyamino-1-(5-phospho-D-ribosyl)imidazole <=> 1-(5-Phospho-D-ribosyl)-5-amino-4-imidazolecarboxylate (R07405, EC 5.4.99.18). Catalysed by 5-(carboxyamino)imidazole ribonucleotide mutase: purE (NCTC10297_00926).
8. 1-(5-Phospho-D-ribosyl)-5-amino-4-imidazolecarboxylate <=> 1-(5'-Phosphoribosyl)-5-amino-4-(N-succinocarboxamide)-imidazole. ATP + 1-(5-Phospho-D-ribosyl)-5-amino-4-imidazolecarboxylate + L-Aspartate <=> ADP + Orthophosphate + 1-(5'-Phosphoribosyl)-5-amino-4-(N-succinocarboxamide)-imidazole (R04591, EC 6.3.2.6). Catalysed by phosphoribosylaminoimidazole-succinocarboxamide synthase: purC (NCTC10297_00802).
9. 1-(5'-Phosphoribosyl)-5-amino-4-(N-succinocarboxamide)-imidazole <=> 1-(5'-Phosphoribosyl)-5-amino-4-imidazolecarboxamide. 1-(5'-Phosphoribosyl)-5-amino-4-(N-succinocarboxamide)-imidazole <=> Fumarate + 1-(5'-Phosphoribosyl)-5-amino-4-imidazolecarboxamide (R04559, EC 4.3.2.2). Catalysed by adenylosuccinate lyase: purB (NCTC10297_01129).
10. 1-(5'-Phosphoribosyl)-5-amino-4-imidazolecarboxamide => 1-(5'-Phosphoribosyl)-5-formamido-4-imidazolecarboxamide. 10-Formyltetrahydrofolate + 1-(5'-Phosphoribosyl)-5-amino-4-imidazolecarboxamide <=> Tetrahydrofolate + 1-(5'-Phosphoribosyl)-5-formamido-4-imidazolecarboxamide (R04560, EC 2.1.2.3). Catalysed by phosphoribosylaminoimidazolecarboxamide formyltransferase / IMP cyclohydrolase: purH (NCTC10297_01155).
11. 1-(5'-Phosphoribosyl)-5-formamido-4-imidazolecarboxamide <=> IMP. IMP + H2O <=> 1-(5'-Phosphoribosyl)-5-formamido-4-imidazolecarboxamide (R01127, EC 3.5.4.10). Catalysed by phosphoribosylaminoimidazolecarboxamide formyltransferase / IMP cyclohydrolase: purH.

[Guanine ribonucleotide biosynthesis, IMP => GDP,GTP (module M00050, complete in this genome)]
1. IMP => Xanthosine 5'-phosphate. IMP + NAD+ + H2O <=> Xanthosine 5'-phosphate + NADH + H+ (R01130, EC 1.1.1.205). Catalysed by IMP dehydrogenase: guaB (NCTC10297_01879).
2. Xanthosine 5'-phosphate => GMP. ATP + Xanthosine 5'-phosphate + Ammonia <=> AMP + Diphosphate + GMP (R01230, EC 6.3.5.2). Catalysed by GMP synthase (glutamine-hydrolysing): guaA (NCTC10297_00500). Alternatively: ATP + Xanthosine 5'-phosphate + L-Glutamine + H2O <=> AMP + Diphosphate + GMP + L-Glutamate (R01231, EC 6.3.5.2). Catalysed by GMP synthase (glutamine-hydrolysing): guaA.
3. GMP <=> GDP. ATP + GMP <=> ADP + GDP (R00332, EC 2.7.4.8). Catalysed by guanylate kinase: gmk (NCTC10297_00073).
4. GDP <=> GTP. ATP + GDP <=> ADP + GTP (R00330, EC 2.7.4.6). Catalysed by nucleoside-diphosphate kinase: ndk (NCTC10297_01555).

[Adenine ribonucleotide biosynthesis, IMP => ADP,ATP (module M00049, complete in this genome)]
1. IMP => N6-(1,2-Dicarboxyethyl)-AMP. GTP + IMP + L-Aspartate <=> GDP + Orthophosphate + N6-(1,2-Dicarboxyethyl)-AMP (R01135, EC 6.3.4.4). Catalysed by adenylosuccinate synthase: purA (NCTC10297_01672).
2. N6-(1,2-Dicarboxyethyl)-AMP => AMP. N6-(1,2-Dicarboxyethyl)-AMP <=> Fumarate + AMP (R01083, EC 4.3.2.2). Catalysed by adenylosuccinate lyase: purB.
3. AMP <=> ADP. ATP + AMP <=> 2 ADP (R00127, EC 2.7.4.3). Catalysed by adenylate kinase: adk (NCTC10297_01650).
4. ADP <=> ATP. ATP + NDP <=> ADP + Nucleoside triphosphate (R00331, EC 2.7.4.6). Catalysed by nucleoside-diphosphate kinase: ndk.

[Deoxyribonucleotide biosynthesis, ADP/GDP/CDP/UDP => dATP/dGTP/dCTP/dUTP (module M00053, complete in this genome)]
1. ADP => dADP. dADP + Thioredoxin disulfide + H2O <=> Thioredoxin + ADP (R02017, EC 1.17.4.1). Catalysed by ribonucleoside-diphosphate reductase alpha chain: nrdA (NCTC10297_01362); ribonucleoside-diphosphate reductase beta chain: nrdB (NCTC10297_01747).
2. dADP <=> dATP. ATP + dADP <=> ADP + dATP (R01137, EC 2.7.4.6). Catalysed by nucleoside-diphosphate kinase: ndk.
3. New starting compound: GDP => dGDP. dGDP + Thioredoxin disulfide + H2O <=> GDP + Thioredoxin (R02019, EC 1.17.4.1). Catalysed by ribonucleoside-diphosphate reductase alpha chain: nrdA; ribonucleoside-diphosphate reductase beta chain: nrdB.
4. dGDP <=> dGTP. ATP + dGDP <=> ADP + dGTP (R01857, EC 2.7.4.6). Catalysed by nucleoside-diphosphate kinase: ndk.
5. New starting compound: CDP => dCDP. dCDP + Thioredoxin disulfide + H2O <=> Thioredoxin + CDP (R02024, EC 1.17.4.1). Catalysed by ribonucleoside-diphosphate reductase alpha chain: nrdA; ribonucleoside-diphosphate reductase beta chain: nrdB.
6. dCDP => dCTP. ATP + dCDP <=> ADP + dCTP (R02326, EC 2.7.4.6). Catalysed by nucleoside-diphosphate kinase: ndk.
7. New starting compound: UDP => dUDP. dUDP + Thioredoxin disulfide + H2O <=> Thioredoxin + UDP (R02018, EC 1.17.4.1). Catalysed by ribonucleoside-diphosphate reductase alpha chain: nrdA; ribonucleoside-diphosphate reductase beta chain: nrdB.
8. dUDP => dUTP. ATP + dUDP <=> ADP + dUTP (R02331, EC 2.7.4.6). Catalysed by nucleoside-diphosphate kinase: ndk.

[Adenine ribonucleotide degradation, AMP => Urate (module M00958, partly present)]
1. AMP => IMP. Reaction R00181. No gene is listed for this step.
2. IMP => Inosine. IMP + H2O <=> Inosine + Orthophosphate (R01126, EC 3.1.3.5). Catalysed by 5'-nucleotidase: NCTC10297_00023.
3. From the substrate of step 1: AMP => Adenosine. AMP + H2O <=> Adenosine + Orthophosphate (R00183, EC 3.1.3.5). Catalysed by 5'-nucleotidase: NCTC10297_00023.
4. Adenosine => Inosine. Adenosine + H2O <=> Inosine + Ammonia (R01560, EC 3.5.4.4). Catalysed by purine-nucleoside/S-methyl-5'-thioadenosine phosphorylase / adenosine deaminase: yfiH (NCTC10297_01451).
5. Inosine <=> Hypoxanthine. Inosine + Orthophosphate <=> Hypoxanthine + alpha-D-Ribose 1-phosphate (R01863, EC 2.4.2.1). Catalysed by purine-nucleoside/S-methyl-5'-thioadenosine phosphorylase / adenosine deaminase: yfiH.
6. Hypoxanthine => Xanthine. Reaction R01768 or R01769. No gene is listed for this step.
7. Xanthine => Urate. Reaction R02103 or R02107. No gene is listed for this step.

[Guanine ribonucleotide degradation, GMP => Urate (module M00959, partly present)]
1. GMP => Guanosine. GMP + H2O <=> Guanosine + Orthophosphate (R01227, EC 3.1.3.5). Catalysed by 5'-nucleotidase: NCTC10297_00023.
2. Guanosine <=> Guanine. Guanosine + Orthophosphate <=> Guanine + alpha-D-Ribose 1-phosphate (R02147, EC 2.4.2.1). Catalysed by purine-nucleoside/S-methyl-5'-thioadenosine phosphorylase / adenosine deaminase: yfiH.
3. Guanine => Xanthine. Reaction R01676. No gene is listed for this step.
4. Xanthine => Urate. Reaction R02103 or R02107. No gene is listed for this step.

[Further reactions]
  D-Ribose 5-phosphate => 5-Phospho-alpha-D-ribose 1-diphosphate. ATP + D-Ribose 5-phosphate <=> AMP + 5-Phospho-alpha-D-ribose 1-diphosphate (R01049, EC 2.7.6.1). Catalysed by ribose-phosphate pyrophosphokinase: prs (NCTC10297_00312).
  Hypoxanthine => IMP. IMP + Diphosphate <=> Hypoxanthine + 5-Phospho-alpha-D-ribose 1-diphosphate (R01132, EC 2.4.2.8). Catalysed by hypoxanthine phosphoribosyltransferase: hpt (NCTC10297_01993).
  dAMP <=> dADP. ATP + dAMP <=> ADP + dADP (R01547, EC 2.7.4.3). Catalysed by adenylate kinase: adk.
  dAMP <=> Deoxyadenosine. dAMP + H2O <=> Deoxyadenosine + Orthophosphate (R02088, EC 3.1.3.5). Catalysed by 5'-nucleotidase: NCTC10297_00023.
  Adenosine <=> Adenine. Adenosine + Orthophosphate <=> Adenine + alpha-D-Ribose 1-phosphate (R01561, EC 2.4.2.1). Catalysed by purine-nucleoside/S-methyl-5'-thioadenosine phosphorylase / adenosine deaminase: yfiH.
  Xanthine => Xanthosine 5'-phosphate. Xanthosine 5'-phosphate + Diphosphate <=> Xanthine + 5-Phospho-alpha-D-ribose 1-diphosphate (R02142, EC 2.4.2.8). Catalysed by hypoxanthine phosphoribosyltransferase: hpt.
  Xanthosine 5'-phosphate => Xanthosine. Xanthosine 5'-phosphate + H2O <=> Xanthosine + Orthophosphate (R02719, EC 3.1.3.5). Catalysed by 5'-nucleotidase: NCTC10297_00023.
  P1,P4-Bis(5'-adenosyl)tetraphosphate => ADP. P1,P4-Bis(5'-adenosyl)tetraphosphate + H2O <=> 2 ADP (R00125, EC 3.6.1.41). Catalysed by bis(5'-nucleosyl)-tetraphosphatase (symmetrical): apaH (NCTC10297_01526).
  ATP => AMP. ATP + H2O <=> AMP + Diphosphate (R00087, EC 3.6.1.9). Catalysed by nucleoside triphosphate diphosphatase: mazG (NCTC10297_00386).
  3',5'-Cyclic AMP => AMP. 3',5'-Cyclic AMP + H2O <=> AMP (R00191, EC 3.1.4.53). Catalysed by 3',5'-cyclic-AMP phosphodiesterase: cpdA (NCTC10297_00058).
  Guanine => GMP. GMP + Diphosphate <=> Guanine + 5-Phospho-alpha-D-ribose 1-diphosphate (R01229, EC 2.4.2.8). Catalysed by hypoxanthine phosphoribosyltransferase: hpt.
  dGTP => dGMP. dGTP + H2O <=> dGMP + Diphosphate (R01855, EC 3.6.1.-). Catalysed by XTP/dITP diphosphohydrolase: rdgB (NCTC10297_00427).
  dGMP <=> Deoxyguanosine. dGMP + H2O <=> Deoxyguanosine + Orthophosphate (R01968, EC 3.1.3.5). Catalysed by 5'-nucleotidase: NCTC10297_00023.
  dGMP <=> dGDP. ATP + dGMP <=> ADP + dGDP (R02090, EC 2.7.4.8). Catalysed by guanylate kinase: gmk.
  N6-Succino-2-amino-2'-deoxyadenylate => dZMP. N6-Succino-2-amino-2'-deoxyadenylate <=> dZMP + Fumarate (R12851, EC 4.3.2.2). Catalysed by adenylosuccinate lyase: purB.
  dZMP => dZDP. dZMP + ATP <=> dZDP + ADP (R12852, EC 2.7.4.8). Catalysed by guanylate kinase: gmk.
  dZDP => dZTP. dZDP + ATP <=> dZTP + ADP (R12853, EC 2.7.4.6). Catalysed by nucleoside-diphosphate kinase: ndk.
  dGTP => Deoxyguanosine. dGTP + H2O <=> Deoxyguanosine + Triphosphate (R01856, EC 3.1.5.1). Catalysed by dGTPase: dgt (NCTC10297_00481).
  GTP => GMP. GTP + H2O <=> GMP + Diphosphate (R00426, EC 3.6.1.9). Catalysed by nucleoside triphosphate diphosphatase: mazG.
  GTP => Guanosine 3'-diphosphate 5'-triphosphate. ATP + GTP <=> AMP + Guanosine 3'-diphosphate 5'-triphosphate (R00429, EC 2.7.6.5). Catalysed by GTP pyrophosphokinase: relA (NCTC10297_00617); GTP diphosphokinase / guanosine-3',5'-bis(diphosphate) 3'-diphosphatase: spoT (NCTC10297_00075).
  Guanosine 3'-diphosphate 5'-triphosphate <=> Guanosine 3',5'-bis(diphosphate). Guanosine 3'-diphosphate 5'-triphosphate + H2O <=> Guanosine 3',5'-bis(diphosphate) + Orthophosphate (R03409, EC 3.6.1.11, 3.6.1.40). Catalysed by exopolyphosphatase / guanosine-5'-triphosphate,3'-diphosphate pyrophosphatase: ppx_1 (NCTC10297_00208), ppx_2 (NCTC10297_00677).
  Guanosine 3',5'-bis(diphosphate) <=> GDP. Guanosine 3',5'-bis(diphosphate) + H2O <=> GDP + Diphosphate (R00336, EC 3.1.7.2). Catalysed by GTP diphosphokinase / guanosine-3',5'-bis(diphosphate) 3'-diphosphatase: spoT.
  IDP <=> ITP. ATP + IDP <=> ADP + ITP (R00722, EC 2.7.4.6). Catalysed by nucleoside-diphosphate kinase: ndk.
  ITP => IMP. ITP + H2O <=> IMP + Diphosphate (R00720, EC 3.6.1.66). Catalysed by XTP/dITP diphosphohydrolase: rdgB; nucleoside triphosphate diphosphatase: mazG.
  XTP => Xanthosine 5'-phosphate. XTP + H2O <=> Xanthosine 5'-phosphate + Diphosphate (R02720, EC 3.6.1.66). Catalysed by XTP/dITP diphosphohydrolase: rdgB.
  dIDP <=> dITP. ATP + dIDP <=> ADP + dITP (R03530, EC 2.7.4.6). Catalysed by nucleoside-diphosphate kinase: ndk.
  dITP => 2'-Deoxyinosine 5'-phosphate. dITP + H2O <=> 2'-Deoxyinosine 5'-phosphate + Diphosphate (R03531, EC 3.6.1.66). Catalysed by XTP/dITP diphosphohydrolase: rdgB.

[Modules complete in this genome]
  De novo purine biosynthesis, PRPP + glutamine => IMP (M00048)
  Adenine ribonucleotide biosynthesis, IMP => ADP,ATP (M00049)
  Guanine ribonucleotide biosynthesis, IMP => GDP,GTP (M00050)
  Deoxyribonucleotide biosynthesis, ADP/GDP/CDP/UDP => dATP/dGTP/dCTP/dUTP (M00053)
  PRPP biosynthesis, ribose-5P => PRPP (M00005)
